Pyrimidine salvage in Telmatocola sphagniphila SP2T

Genome GCF_018398935.1 (Planctomycetota); 7 of 11 orthologous groups present.

- Cdd, Cytidine deaminase (COG0295; EC 3.5.4.5): KIH39_RS04240 (WP_213498023.1, 131 aa)
- SsnA, Cytosine deaminase (COG0402; EC 3.5.4.1): KIH39_RS05930 (WP_213498339.1, 401 aa), KIH39_RS07205 (WP_213498625.1, 473 aa)
- Upp, Uracil phosphoribosyltransferase (COG0035; EC 2.4.2.9): KIH39_RS04235 (WP_213498022.1, 209 aa)
- DeoA, Thymidine phosphorylase (COG0213; EC 2.4.2.4): KIH39_RS04245 (WP_213498024.1, 437 aa)
- NrdA, Ribonucleotide reductase alpha subunit (COG0209; EC 1.17.4.1): KIH39_RS15095 (WP_213494064.1, 1229 aa)
- Tdk, Thymidine kinase (COG1435; EC 2.7.1.21): KIH39_RS05850 (WP_213498324.1, 195 aa)
- URH1, Pyrimidine-specific ribonucleoside hydrolase (COG1957; EC 3.2.2.8): KIH39_RS03500 (WP_213497884.1, 308 aa)
Not found in this genome: PyrR (COG2065), Udk (COG0572), NrdB (COG0208), Udp (COG2820)
